Fam135b
Organism: Mus musculus (translated from human by orthology)
Identifier: Q9DAI6
Protein name: Protein FAM135B

Regulation collected from pathway and interaction resources:
Myc (Myc proto-oncogene protein) regulates transcription of Fam135b [HTRIdb; PMID 18414489]
Binding partners, no direction known: Kat5 [HPRD, SPIKE; PMID 16169070]; Zdhhc17 [HINT, Lit-BM-17; PMID 33961781, 24705354, 26186194]